# Vancomycin resistance - Acidithiobacillus ferriphilus
KEGG pathway afp01502
Organism: Acidithiobacillus ferriphilus (Prokaryotes > Bacteria > other Pseudomonadota > Acidithiobacillus)
The steps and any description are KEGG's general ones. This genome's genes are matched to them by orthology.
Class: Human Diseases > Drug resistance: antimicrobial

[Genes]
  K1Y48_02335: peptidase M15 [K08641; EC 3.4.13.22]
  K1Y48_07320: D-alanine--D-alanine ligase [K01921; EC 6.3.2.4]
  alr (K1Y48_03015): alanine racemase [K01775; EC 5.1.1.1]
  K1Y48_07355: UDP-N-acetylmuramoyl-tripeptide--D-alanyl-D-alanine ligase [K01929; EC 6.3.2.10]
  mraY (K1Y48_07350): phospho-N-acetylmuramoyl-pentapeptide-transferase [K01000; EC 2.7.8.13]
  murG (K1Y48_07335): undecaprenyldiphospho-muramoylpentapeptide beta-N-acetylglucosaminyltransferase [K02563; EC 2.4.1.227]
